TF network involved in salinity response

Organism: Vicia faba var. faba
Source: Plant Reactome R-VFA-9766881

Inferred computationally, by protein orthology, from the curated rice pathway; names of forms and residue numbers follow that pathway's proteins.

Parent pathway: Response to salinity

Steps (the source gives no order):

(1) Expression of OsSAPK1
Outputs: Homologues of SAPK1
Location: nucleoplasm
Where:
  Homologues of SAPK1 = any of SAPK1 (Vfaba.Hedin2.R1.6g147280), SAPK1 (Vfaba.Hedin2.R1.2g116480)

(2) Expression of OsWRKY17
Outputs: Vfaba.Hedin2.R1.5g045320
Location: nucleoplasm

(3) Expression of MPK5
Outputs: MPK5 (Vfaba.Hedin2.R1.6g031480)
Location: nucleoplasm

(4) Expression of MPK8
Outputs: Homologues of MPK8
Location: nucleoplasm
Where:
  Homologues of MPK8 = any of MPK8 (Vfaba.Hedin2.R1.1g086400), MPK8 (Vfaba.Hedin2.R1.4g011480)

(5) Expression of MPK15
Outputs: Homologues of MPK15
Location: nucleoplasm
Where:
  Homologues of MPK15 = any of MPK15 (Vfaba.Hedin2.R1.Ung061320), MPK15 (Vfaba.Hedin2.R1.1g456240)

(6) Expression of OsERF101 (OsRAP2.6)
Outputs: Homologues of OsERF101
Location: nucleoplasm
Where:
  Homologues of OsERF101 = any of Vfaba.Hedin2.R1.2g155800, Vfaba.Hedin2.R1.1g022160

(7) Expression of SNAC2 (OsNAC6)
Outputs: SNAC2 (OsNAC6) (Vfaba.Hedin2.R1.2g120160)
Location: nucleoplasm
Activators (+): Homologues of SERF1 | sodium chloride
Where:
  Homologues of SERF1 = any of Vfaba.Hedin2.R1.1g390360, Vfaba.Hedin2.R1.1g390320

(8) Expression of OsAB15
Outputs: Homologues of ABI5
Location: nucleoplasm
Where:
  Homologues of ABI5 = any of ABI5 (Vfaba.Hedin2.R1.5g149040), ABI5 (Vfaba.Hedin2.R1.1g063040)

(9) Expression of OsWRKY13
Outputs: Vfaba.Hedin2.R1.1g068440
Location: nucleoplasm

(10) Expression of ACA7
Outputs: ACA7 (Vfaba.Hedin2.R1.6g003400)
Location: plasma membrane
Inhibitors (-): Homologues of SERF1 [nucleoplasm]

(11) Transcription of OsNAC10 in response to salinity
Outputs: Homologues of OsNAC10
Location: nucleoplasm
Where:
  Homologues of OsNAC10 = any of Vfaba.Hedin2.R1.1g324680, Vfaba.Hedin2.R1.6g078960

(12) Transcription of ONAC131 in response to salinity
Outputs: Homologues of OsNAC10
Location: nucleoplasm

(13) Expression of NAC39 in response to drought and salinity
Outputs: Homologues of NAC39
Location: nucleoplasm
Where:
  Homologues of NAC39 = any of Vfaba.Hedin2.R1.1g009920, Vfaba.Hedin2.R1.1g133600

Members (21): Vfaba.Hedin2.R1.1g009920, Vfaba.Hedin2.R1.1g022160, Vfaba.Hedin2.R1.1g063040, Vfaba.Hedin2.R1.1g068440, Vfaba.Hedin2.R1.1g086400, Vfaba.Hedin2.R1.1g133600, Vfaba.Hedin2.R1.1g324680, Vfaba.Hedin2.R1.1g390320, Vfaba.Hedin2.R1.1g390360, Vfaba.Hedin2.R1.1g456240, Vfaba.Hedin2.R1.2g116480, Vfaba.Hedin2.R1.2g120160, Vfaba.Hedin2.R1.2g155800, Vfaba.Hedin2.R1.4g011480, Vfaba.Hedin2.R1.5g045320, Vfaba.Hedin2.R1.5g149040, Vfaba.Hedin2.R1.6g003400, Vfaba.Hedin2.R1.6g031480, Vfaba.Hedin2.R1.6g078960, Vfaba.Hedin2.R1.6g147280, Vfaba.Hedin2.R1.Ung061320